Gut microbiome atlas model msp_0919, a genome-scale metabolic model of unclassified Sutterella (metagenomic species pangenome msp_0919): subsystems with one or two reactions
The model file names no subsystems; reactions are grouped by the subsystem or pathway that their identifiers have in BiGG, VMH, KEGG or MetaCyc, so a group may be only a fragment of its pathway.

(aminomethyl)phosphonate degradation
- H2O + PPi -> 2 Phosphate + 2 H+ in the cytosol. Pyrophosphate phosphohydrolase (EC 3.6.1.1), no gene assigned.

pyruvate fermentation to acetate and lactate I
- NAD + CoA + Pyruvate -> NADH + CO2 + Acetyl-CoA in the cytosol. pyruvate:NAD+ 2-oxidoreductase (CoA-acetylating) (EC 1.2.4.1, 1.8.1.4, 2.3.1.12, 1.2.1.51), no gene assigned.

superoxide radicals degradation
- 2 O2- -> O2 + H2O2 in the cytosol. Superoxide:superoxide oxidoreductase (EC 1.15.1.1), no gene assigned.

Galactose metabolism
- UDP-glucose <-> UDP-galactose in the cytosol. UDPglucose 4-epimerase (EC 5.1.3.2), no gene assigned.
- ATP + Galactose -> ADP + D-Galactose 1-phosphate in the cytosol. ATP:D-galactose 1-phosphotransferase (EC 2.7.1.6), no gene assigned.

D-Alanine metabolism
- L-Alanine <-> D-Alanine in the cytosol. L-Alanine racemase (EC 5.1.1.1), no gene assigned.
- ATP + 2 D-Alanine -> ADP + Phosphate + H+ + Ala-Ala in the cytosol. D-AlanineD-Alanine ligase (ADP-forming) (EC 6.3.2.4), no gene assigned.

superpathway of chorismate metabolism
- H2O + GTP -> Formate + H+ + 7,8-Dihydroneopterin 3'-triphosphate in the cytosol. GTP 7,8-8,9-dihydrolase (EC 3.5.4.16), no gene assigned.

S-methyl-5-thio-alpha-D-ribose 1-phosphate degradation II
- MTTL + O-Acetyl-L-homoserine -> Acetate + L-Methionine + H+ in the cytosol. O-Acetyl-L-homoserine acetate-lyase (adding methanethiol) (EC 2.5.1.49, 4.2.99.10), no gene assigned.

beta-Alanine metabolism
- H2O + NAD + 3-Aminopropanal -> NADH + 2 H+ + beta-Alanine in the cytosol. beta-Aminopropion aldehyde:NAD+ oxidoreductase (EC 1.2.1.3), no gene assigned.
- 3-Hydroxypropanoyl-CoA <-> H2O + Acrylyl-CoA in the cytosol. 3-Hydroxypropionyl-CoA hydro-lyase (EC 4.2.1.17), no gene assigned.

Carbon fixation in photosynthetic organisms
- D-fructose-6-phosphate + Glyceraldehyde3-phosphate <-> D-Xylulose5-phosphate + D-Erythrose4-phosphate in the cytosol. D-Fructose 6-phosphate:D-glyceraldehyde-3-phosphate glycolaldehyde (EC 2.2.1.1), no gene assigned.
- Sedoheptulose 1,7-bisphosphate <-> Glycerone-phosphate + D-Erythrose4-phosphate in the cytosol. Sedoheptulose 1,7-bisphosphate D-glyceraldehyde-3-phosphate-lyase (EC 4.1.2.13), no gene assigned.

Tyrosine metabolism
- H2O + 3-Fumarylpyruvate -> Pyruvate + H+ + Fumarate in the cytosol. 3-Fumarylpyruvate acylhydrolase (EC 3.7.1.5), no gene assigned.

Inositol phosphate metabolism
- H2O + Inositol 1-phosphate -> Phosphate + H+ + L-Inositol in the cytosol. myo-Inositol 1-phosphate phosphahydrolase (EC 3.1.3.25), no gene assigned.
- H2O + Inositol 4-phosphate -> Phosphate + H+ + L-Inositol in the cytosol. myo-Inositol 4-phosphate phosphahydrolase (EC 3.1.3.25), no gene assigned.

Synthesis and degradation of ketone bodies
- HMG-CoA <-> Acetyl-CoA + Acetoacetate in the cytosol. (S)-3-Hydroxy-3-methylglutaryl-CoA acetoacetate-lyase (EC 4.1.3.4), no gene assigned.

superpathway of (Kdo)2-lipid A biosynthesis
- D-Arabinose5-phosphate <-> D-Ribulose5-phosphate in the cytosol. D-Arabinose-5-phosphate ketol-isomerase (EC 5.3.1.13), no gene assigned.

succinoglycan biosynthesis
- UDP-galactose + Undecaprenylphosphate <-> UMP + alpha-D-Galactosyl-diphosphoundecaprenol in the cytosol. UDP galactose:undecaprenyl-phosphate galactose phosphotransferase (EC 2.7.8.6), no gene assigned.

L-idonate degradation
- NADH + H+ + 5-Dehydrogluconate -> NAD + GLCN in the cytosol. D-Gluconate:NAD+ 5-oxidoreductase (EC 1.1.1.69), no gene assigned.
- NADPH + H+ + 5-Dehydrogluconate -> NADP + GLCN in the cytosol. D-Gluconate:NADP+ 5-oxidoreductase (EC 1.1.1.69), no gene assigned.

Retinol metabolism
- NADH + H+ + Retinal -> NAD + Retinol in the cytosol. Retinol:NAD+ oxidoreductase (EC 1.1.1.105, 1.1.1.1), no gene assigned.

C5-Branched dibasic acid metabolism
- H+ + cis-Aconitate -> CO2 + Itaconate in the cytosol. cis-Aconitate carboxy-lyase (EC 4.1.1.6), no gene assigned.

L-lysine biosynthesis I
- Pyruvate + L-Aspartate4-semialdehyde -> 2 H2O + H+ + Dihydrodipicolinate in the cytosol. L-Aspartate-4-semialdehyde hydro-lyase (adding pyruvate and (EC 4.2.1.52), no gene assigned.

Furfural degradation
- ATP + CoA + H+ + 2-Furoate -> PPi + AMP + 2-Furoyl-CoA in the cytosol. 2-Furoate:CoA ligase (AMP-forming) (EC 6.2.1.31), no gene assigned.

Fatty Acid Degradation
- (S)-3-Hydroxybutyryl-CoA <-> H2O + Crotonyl-CoA in the cytosol. (S)-3-Hydroxybutanoyl-CoA hydro-lyase (EC 4.2.1.17), no gene assigned.
- NAD + Reduced rubredoxin <-> NADH + H+ + Oxidized rubredoxin in the cytosol. Rubredoxin:NAD+ oxidoreductase (EC 1.18.1.1, 1.18.1.4), no gene assigned.

Lysine degradation
- H2O + NAD + 4-Trimethylammoniobutanal -> NADH + 2 H+ + gamma-butyrobetaine in the cytosol. 4-Trimethylammoniobutanal:NAD+ 1-oxidoreductase (EC 1.2.1.3, 1.2.1.47), no gene assigned.
- Glycine + 4-Trimethylammoniobutanal <-> 3-Hydroxy-N6,N6,N6-trimethyl-L-lysine in the cytosol. 5,10-Methylenetetrahydrofolate:glycine hydroxymethyltransferase (EC 2.1.2.1, 4.1.2.-), no gene assigned.

oleate beta-oxidation (isomerase-dependent, yeast)
- (3Z)-Dodecenoyl-CoA <-> (2E)-Dodecenoyl-CoA in the cytosol. 3-cis-Dodecenoyl-CoA delta3-cis-delta2-trans-isomerase (EC 5.3.3.8), no gene assigned.

D-Arginine and D-ornithine metabolism
- H2O + NADP + 2,4-Diaminopentanoate <-> NADPH + NH3 + H+ + 2-Amino-4-oxopentanoate in the cytosol. D-threo-2,4-diaminopentanoate:NADP+ oxidoreductase(phosphorylating) (EC 1.2.1.12, 1.4.1.12), no gene assigned.

lactose degradation II
- H2O + 3-Ketolactose -> beta-D-Glucose + 3-Keto-beta-D-galactose in the cytosol. 3-Ketolactose galactohydrolase (EC 3.2.1.23), no gene assigned.

unsaturated, even numbered fatty acid beta-oxidation
- H2O + Crotonyl-CoA <-> 3-Hydroxybutanoyl-CoA in the cytosol. rxn03874 (EC 4.2.1.17), no gene assigned.

Biosynthesis of ansamycins
- ribose-5-phosphate + Aminofructose 6-phosphate -> Sedoheptulose7-phosphate + Iminoerythrose 4-phosphate in the cytosol. sedoheptulose-7-phosphate:D-glyceraldehyde-3-phosphate (EC 2.2.1.1), no gene assigned.

Metabolism of xenobiotics by cytochrome P450
- NADP + 1,2-Dihydronaphthalene-1,2-diol -> NADPH + H+ + 1,2-Naphthalenediol in the cytosol. 1,2-Dihydronaphthalene-1,2-diol dehydrogenase (EC 1.3.1.20), no gene assigned.

Arachidonic acid metabolism
- 2 GSH + 5(S)-HPETE -> H2O + Oxidized glutathione + 5-HETE in the cytosol. Glutathione: 5-HPETE oxidoreductase (EC 1.11.1.9), no gene assigned.
- 2 GSH + 15(S)-HPETE -> H2O + Oxidized glutathione + 15(S)-HETE in the cytosol. Glutathione: 15-HPETE oxidoreductase (EC 1.11.1.9), no gene assigned.

adenosylcobalamin biosynthesis II (aerobic)
- S-Adenosyl-homocysteine + H+ + Precorrin 2 -> S-Adenosyl-L-methionine + Precorrin 1 in the cytosol. S-adenosyl-L-methionine:precorrin-1 C-methyltransferase (EC 2.1.1.107), no gene assigned.
- S-Adenosyl-homocysteine + H+ + Precorrin 1 -> S-Adenosyl-L-methionine + UroporphyrinogenIII in the cytosol. S-adenosyl-L-methionine:uroporphyrinogen-III C-methyltransferase (EC 2.1.1.107), no gene assigned.

glycine betaine biosynthesis IV (from glycine)
- S-Adenosyl-L-methionine + Sarcosine -> S-Adenosyl-homocysteine + H+ + Dimethylglycine in the cytosol. S-adenosyl-L-methionine:sarcosine N-methyltransferase (EC 2.1.1.156, 2.1.1.157), no gene assigned.
- S-Adenosyl-homocysteine + H+ + BET -> S-Adenosyl-L-methionine + Dimethylglycine in the cytosol. S-adenosyl-L-methionine:N,N-dimethylglycine N-methyltransferase (EC 2.1.1.157), no gene assigned.

tetrahydropteridine recycling
- NAD + Tetrahydropteridine -> NADH + H+ + Dihydropteridine in the cytosol. 5,6,7,8-tetrahydropteridine:NADH+ oxidoreductase (EC 1.5.1.34), no gene assigned.
- NADP + Tetrahydropteridine -> NADPH + H+ + Dihydropteridine in the cytosol. 5,6,7,8-tetrahydropteridine:NADPH+ oxidoreductase (EC 1.5.1.34), no gene assigned.

long-chain fatty acid activation
- ATP + CoA + H+ + Myristic acid -> PPi + AMP + Myristoyl-CoA in the cytosol. fatty-acid--CoA ligase (tetradecanoate) (EC 6.2.1.3), no gene assigned.

N-Glycan biosynthesis
- GDP-mannose + Dolichyl phosphate <-> GDP + Dolichyl phosphate D-mannose in the cytosol. GDPmannose:dolichyl-phosphate O-beta-D-mannosyltransferase (EC 2.4.1.83), no gene assigned.

Ether lipid metabolism
- Acyl-CoA + 1-Alkyl-sn-glycero-3-phosphate -> CoA + 2-Acyl-1-alkyl-sn-glycero-3-phosphate in the cytosol. Acetyl-CoA:1-alkyl-sn-glycero-3-phosphate 2-O-acetyltransferase (EC 2.3.1.51), no gene assigned.

Glycosphingolipid biosynthesis - ganglio series
- H2O + GM2 -> N-Acetyl-D-chondrosamine + GM3 in the cytosol. N-Acetyl-D-galactosaminyl-(N-acetylneuraminyl)-D-galactosyl-D- (EC 3.2.1.52), no gene assigned.

Penicillin and cephalosporin biosynthesis
- H2O + Penam -> H+ + Penicilloic acid in the cytosol. Penicillin hydrolase (EC 3.5.2.6), no gene assigned.

UREA CYCLE
- 2 ATP + NH3 + H2CO3 -> 2 ADP + Phosphate + H+ + Carbamoylphosphate in the cytosol. rxn07456 (EC 6.3.5.5), no gene assigned.

Biosynthesis of unsaturated fatty acids
- NADPH + H+ + 3-Oxostearoyl-CoA -> NADP + 3-Hydroxystearoyl-CoA in the cytosol. rxn07573 (EC 1.1.1.-), no gene assigned.

Styrene degradation
- NH3 + PACT -> 2 H2O + H+ + Benzyl cyanide in the cytosol. phenylacetonitrile aminohydrolase (EC 3.5.5.1), no gene assigned.

Geraniol degradation
- H2O + (2E)-5-Methylhexa-2,4-dienoyl-CoA -> 3-Hydroxy-5-methylhex-4-enoyl-CoA in the cytosol. 3-hydroxy-5-methylhex-4-enoyl-CoA hydro-lyase (EC 4.2.1.17), no gene assigned.

superpathway of cytosolic glycolysis (plants), pyruvate dehydrogenase and TCA cycle
- NAD + CoA + 2-Oxoglutarate -> NADH + CO2 + Succinyl-CoA in the cytosol. 2-Oxogluterate dehydrogenase (EC 1.2.4.2, 1.8.1.4, 2.3.1.61), no gene assigned.

superpathway of fatty acid biosynthesis II (plant)
- NADH + H+ + (2E)-Hexadecenoyl-[acp] -> NAD + Palmitoyl-ACP in the cytosol. enoyl-[acyl-carrier-protein] reductase (NADH) (n-C16:0) (EC 1.3.1.9), no gene assigned.

palmitate biosynthesis I (animals and fungi)
- NADPH + H+ + (2E)-Hexadecenoyl-[acp] -> NADP + Palmitoyl-ACP in the cytosol. enoyl-[acyl-carrier-protein] reductase (NADPH) (n-C16:0) (EC 1.3.1.10), no gene assigned.

superpathway of methylglyoxal degradation
- D-Lactate + Ubiquinone-8 -> Pyruvate + Ubiquinol-8 in the cytosol. D-lactate dehydrogenase (EC 1.1.2.4), no gene assigned.

spermine and spermidine degradation I
- Acetyl-CoA + Spermidine -> CoA + H+ + N1-Acetylspermidine in the cytosol. Spermidine acetyltransferase (EC 2.3.1.57), no gene assigned.

Drug metabolism - cytochrome P450
- H2O + Monoethylglycinexylidide <-> H+ + 2,6-DMA + N-Ethylglycine in the cytosol. Monoethylglycinexylidide amidohydrolase (EC 3.1.1.1), no gene assigned.

sulfide oxidation III (persulfide dioxygenase)
- H2O + O2 + S-Sulfanylglutathione -> GSH + Sulfite in the cytosol. S-sulfanylglutathione:oxygen oxidoreductase (EC 1.13.11.18), no gene assigned.

ketogluconate metabolism
- NADP + L-Sorbosonate <-> NADPH + H+ + 2,5-diketo-D-gluconate in the cytosol. 2-dehydro-L-idonate:NADP+ 5-oxidoreductase (EC 1.1.1.274), no gene assigned.

ATP biosynthesis
- ADP [cytosol] + Phosphate [cytosol] + 4 H+ [extracellularC] -> H2O [cytosol] + ATP [cytosol] + 3 H+ [cytosol]. ATP synthase (four protons for one ATP) (periplasm) (EC 3.6.3.14, 7.1.2.2), no gene assigned.

L-leucine degradation I
- ADP + Phosphate + Isovaleryl-CoA -> ATP + CoA + Isovaleric acid in the cytosol. 4-Methyl-2-oxopentanoate:NAD+ oxidoreductase (EC 1.2.1.25), no gene assigned.